Aeromonas_bestiarum_S11_bc11_testmultiplegenomes (TheMEMOLab/SalmonMicrobialGenomeAtlas_SMGA): Valine, leucine and isoleucine degradation
Organism: Aeromonas bestiarum
17 reactions and 18 genes.
The model file names no subsystems; reactions are grouped by the subsystem or pathway that their identifiers have in BiGG, VMH, KEGG or MetaCyc, so a group may be only a fragment of its pathway.

reaction | equation | compartment | EC | gene rule | PMID
R_rxn00676: acetyl CoA propanoyl CoA 2 C acetyltransferase | Acetyl-CoA + Propanoyl-CoA ⇌ CoA + 2-Methyl-3-acetoacetyl-CoA | cytosol | 2.3.1.16, 2.3.1.9 | Aeromonas_bestiarum_S11_bc11__testmultiplegenomes.RAST.CDS.2699 or Aeromonas_bestiarum_S11_bc11__testmultiplegenomes.RAST.CDS.304 or Aeromonas_bestiarum_S11_bc11__testmultiplegenomes.RAST.CDS.2597 | -
R_rxn02933: 2S 3S 3 hydroxy 2 methylbutanoyl CoA NAD plus oxidoreductase | NAD+ + (S)-3-Hydroxy-2-methylbutyryl-CoA ⇌ H+ + NADH + 2-Methyl-3-acetoacetyl-CoA | cytosol | 1.1.1.178, 1.1.1.35 | Aeromonas_bestiarum_S11_bc11__testmultiplegenomes.RAST.CDS.2698 or Aeromonas_bestiarum_S11_bc11__testmultiplegenomes.RAST.CDS.303 | -
R_rxn00806: L Leucine 2 oxoglutarate aminotransferase | 2-Oxoglutarate + L-Leucine ⇌ L-Glutamate + 4-Methyl-2-oxopentanoate | cytosol | 2.6.1.42, 2.6.1.6, 2.6.1.67 | Aeromonas_bestiarum_S11_bc11__testmultiplegenomes.RAST.CDS.525 | -
R_rxn07432: R07601 | H+ + Thiamine diphosphate + 4-Methyl-2-oxopentanoate → CO2 + 3-Methyl-1-hydroxybutyl-TPP | cytosol | 1.2.4.4 | Aeromonas_bestiarum_S11_bc11__testmultiplegenomes.RAST.CDS.1858 and Aeromonas_bestiarum_S11_bc11__testmultiplegenomes.RAST.CDS.1860 | -
R_rxn00903: L Valine 2 oxoglutarate aminotransferase | 2-Oxoglutarate + L-Valine ⇌ L-Glutamate + 3-Methyl-2-oxobutanoate | cytosol | 2.6.1.42, 2.6.1.6 | Aeromonas_bestiarum_S11_bc11__testmultiplegenomes.RAST.CDS.525 | -
R_rxn07430: R07599 | H+ + Thiamine diphosphate + 3-Methyl-2-oxobutanoate → CO2 + 2m1hptpp | cytosol | 1.2.4.4 | Aeromonas_bestiarum_S11_bc11__testmultiplegenomes.RAST.CDS.1858 and Aeromonas_bestiarum_S11_bc11__testmultiplegenomes.RAST.CDS.1860 | -
R_rxn07431: R07600 | Lipoamide + 2m1hptpp ⇌ Thiamine diphosphate + S-(2-Methylpropanoyl)-dihydrolipoamide | cytosol | 1.2.4.4 | Aeromonas_bestiarum_S11_bc11__testmultiplegenomes.RAST.CDS.1858 and Aeromonas_bestiarum_S11_bc11__testmultiplegenomes.RAST.CDS.1860 | -
R_rxn01925: 2 methylpropanoyl CoA enzyme N6 dihydrolipoyllysine S 2 methylpropanoyltransferase | Dihydrolipoamide + Isobutyryl-CoA ⇌ CoA + S-(2-Methylpropanoyl)-dihydrolipoamide | cytosol | 2.3.1.168 | Aeromonas_bestiarum_S11_bc11__testmultiplegenomes.RAST.CDS.1861 | -
R_rxn07434: R07603 | H+ + Thiamine diphosphate + (S)-3-Methyl-2-oxopentanoate → CO2 + 2m1hbtpp | cytosol | 1.2.4.4 | Aeromonas_bestiarum_S11_bc11__testmultiplegenomes.RAST.CDS.1860 and Aeromonas_bestiarum_S11_bc11__testmultiplegenomes.RAST.CDS.1858 | -
R_rxn01575: L Isoleucine 2 oxoglutarate aminotransferase | 2-Oxoglutarate + L-Isoleucine ⇌ L-Glutamate + (S)-3-Methyl-2-oxopentanoate | cytosol | 2.6.1.42 | Aeromonas_bestiarum_S11_bc11__testmultiplegenomes.RAST.CDS.525 | -
R_rxn01504: S 3 Hydroxy 3 methylglutaryl CoA hydro lyase trans 3 methylglutaconyl CoA forming | Hydroxymethylglutaryl CoA ⇌ H2O + 3-Methylglutaconyl-CoA | cytosol | 4.2.1.18 | Aeromonas_bestiarum_S11_bc11__testmultiplegenomes.RAST.CDS.2345 | -
R_rxn02866: 3 methylbutanoyl CoA acceptor 2 3 oxidoreductase | FADH2 + 3-Methylbut-2-enoyl-CoA → H+ + FAD + Isovaleryl-CoA | cytosol | 1.3.8.4, 1.3.99.10, 1.3.99.3 | Aeromonas_bestiarum_S11_bc11__testmultiplegenomes.RAST.CDS.2347 | -
R_rxn02889: 3 Methylcrotonoyl CoA carbon dioxide ligase ADP forming | ATP + Bicarbonate + 3-Methylbut-2-enoyl-CoA → H+ + ADP + Phosphate + 3-Methylglutaconyl-CoA | cytosol | 6.4.1.4 | Aeromonas_bestiarum_S11_bc11__testmultiplegenomes.RAST.CDS.2343 or Aeromonas_bestiarum_S11_bc11__testmultiplegenomes.RAST.CDS.2346 | -
R_rxn02925: L Alanine 3 oxopropanoate aminotransferase | L-Alanine + 2-Methyl-3-oxopropanoate ⇌ Pyruvate + 3aib_L | cytosol | 2.6.1.18 | Aeromonas_bestiarum_S11_bc11__testmultiplegenomes.RAST.CDS.206 or Aeromonas_bestiarum_S11_bc11__testmultiplegenomes.RAST.CDS.554 | -
R_rxn02934: 2S 3S 3 Hydroxy 2 methylbutanoyl CoA hydro liase | (S)-3-Hydroxy-2-methylbutyryl-CoA ⇌ H2O + Trans-2-Methylbut-2-enoyl-CoA | cytosol | 4.2.1.17 | Aeromonas_bestiarum_S11_bc11__testmultiplegenomes.RAST.CDS.4174 or Aeromonas_bestiarum_S11_bc11__testmultiplegenomes.RAST.CDS.2698 or Aeromonas_bestiarum_S11_bc11__testmultiplegenomes.RAST.CDS.303 or Aeromonas_bestiarum_S11_bc11__testmultiplegenomes.RAST.CDS.2333 | -
R_rxn02949: S 3 Hydroxyisobutyryl CoA hydro lyase | H2O + 2-Methylprop-2-enoyl-CoA ⇌ (S)-3-Hydroxyisobutyryl-CoA | cytosol | 4.2.1.17 | Aeromonas_bestiarum_S11_bc11__testmultiplegenomes.RAST.CDS.2333 or Aeromonas_bestiarum_S11_bc11__testmultiplegenomes.RAST.CDS.2698 or Aeromonas_bestiarum_S11_bc11__testmultiplegenomes.RAST.CDS.303 or Aeromonas_bestiarum_S11_bc11__testmultiplegenomes.RAST.CDS.4174 | -
R_rxn03433: S 3 Hydroxyisobutyryl CoA hydrolase | H2O + (S)-3-Hydroxyisobutyryl-CoA → H+ + CoA + 3-Hydroxy-2-methylpropanoate | cytosol | 3.1.2.4 | Aeromonas_bestiarum_S11_bc11__testmultiplegenomes.RAST.CDS.2352 | -

Genes: Aeromonas_bestiarum_S11_bc11__testmultiplegenomes.RAST.CDS.2699, Aeromonas_bestiarum_S11_bc11__testmultiplegenomes.RAST.CDS.304, Aeromonas_bestiarum_S11_bc11__testmultiplegenomes.RAST.CDS.2597, Aeromonas_bestiarum_S11_bc11__testmultiplegenomes.RAST.CDS.525, Aeromonas_bestiarum_S11_bc11__testmultiplegenomes.RAST.CDS.2345, Aeromonas_bestiarum_S11_bc11__testmultiplegenomes.RAST.CDS.1861, Aeromonas_bestiarum_S11_bc11__testmultiplegenomes.RAST.CDS.2347, Aeromonas_bestiarum_S11_bc11__testmultiplegenomes.RAST.CDS.2343, Aeromonas_bestiarum_S11_bc11__testmultiplegenomes.RAST.CDS.2346, Aeromonas_bestiarum_S11_bc11__testmultiplegenomes.RAST.CDS.206, Aeromonas_bestiarum_S11_bc11__testmultiplegenomes.RAST.CDS.554, Aeromonas_bestiarum_S11_bc11__testmultiplegenomes.RAST.CDS.2698, Aeromonas_bestiarum_S11_bc11__testmultiplegenomes.RAST.CDS.303, Aeromonas_bestiarum_S11_bc11__testmultiplegenomes.RAST.CDS.4174, Aeromonas_bestiarum_S11_bc11__testmultiplegenomes.RAST.CDS.2333, Aeromonas_bestiarum_S11_bc11__testmultiplegenomes.RAST.CDS.2352, Aeromonas_bestiarum_S11_bc11__testmultiplegenomes.RAST.CDS.1858, Aeromonas_bestiarum_S11_bc11__testmultiplegenomes.RAST.CDS.1860